Pathway: Cysteine and methionine metabolism - Brevundimonas nasdae
KEGG pathway bnd00270
Organism: Brevundimonas nasdae (Prokaryotes > Bacteria > Alphaproteobacteria > Brevundimonas)
Genes are placed on KEGG's reference pathway by orthology. The organism may not use every step.
Class: Metabolism > Amino acid metabolism

Cysteine and methionine are sulfur-containing amino acids. Cysteine is synthesized from serine through different pathways in different organism groups. In bacteria and plants, cysteine is converted from serine (via acetylserine) by transfer of hydrogen sulfide. In animals, methionine-derived homocysteine is used as sulfur source and its condensation product with serine (cystathionine) is converted to cysteine. Cysteine is metabolized to pyruvate in multiple routes. Methionine is an essential amino acid, which animals cannot synthesize. In bacteria and plants, methionine is synthesized from aspartate. S-Adenosylmethionine (SAM), synthesized from methionine and ATP, is a methyl group donor in many important transfer reactions including DNA methylation for regulation of gene expression. SAM may also be used to regenerate methionine in the methionine salvage pathway.

Methionine biosynthesis, aspartate => homoserine => methionine (module M00017, complete in this genome)
1) L-Aspartate => 4-Phospho-L-aspartate. ATP + L-Aspartate <=> ADP + 4-Phospho-L-aspartate (R00480, EC 2.7.2.4). Catalysed by aspartate kinase: KWG56_16860.
2) 4-Phospho-L-aspartate => L-Aspartate 4-semialdehyde. L-Aspartate 4-semialdehyde + Orthophosphate + NADP+ <=> 4-Phospho-L-aspartate + NADPH + H+ (R02291, EC 1.2.1.11). Catalysed by aspartate-semialdehyde dehydrogenase: KWG56_15425, KWG56_16060.
3) L-Aspartate 4-semialdehyde <=> L-Homoserine. L-Homoserine + NAD+ <=> L-Aspartate 4-semialdehyde + NADH + H+ (R01773, EC 1.1.1.3). Catalysed by homoserine dehydrogenase: KWG56_11630. Alternatively: L-Homoserine + NADP+ <=> L-Aspartate 4-semialdehyde + NADPH + H+ (R01775, EC 1.1.1.3). Catalysed by homoserine dehydrogenase: KWG56_11630.
4) L-Homoserine <=> O-Succinyl-L-homoserine. Succinyl-CoA + L-Homoserine <=> CoA + O-Succinyl-L-homoserine (R01777, EC 2.3.1.46). Catalysed by homoserine O-acetyltransferase/O-succinyltransferase: KWG56_11635.
5) O-Succinyl-L-homoserine => L-Cystathionine. O-Succinyl-L-homoserine + L-Cysteine <=> L-Cystathionine + Succinate (R03260, EC 2.5.1.48). Catalysed by cystathionine gamma-synthase: metB (KWG56_11640).
6) From the product of step 3: L-Homoserine => O-Phospho-L-homoserine. Reaction R01771. No gene is listed for this step.
7) O-Phospho-L-homoserine => L-Cystathionine. Reaction R13363. No gene is listed for this step.
8) L-Cystathionine => L-Homocysteine. L-Cystathionine + H2O <=> L-Homocysteine + Ammonia + Pyruvate (R01286, EC 4.4.1.13). Catalysed by cysteine-S-conjugate beta-lyase: metC (KWG56_05045).
9) L-Homocysteine => L-Methionine. 5-Methyltetrahydrofolate + L-Homocysteine <=> Tetrahydrofolate + L-Methionine (R00946, EC 2.1.1.13). Catalysed by 5-methyltetrahydrofolate--homocysteine methyltransferase: metH (KWG56_02465), KWG56_02470. Alternatively: 5-Methyltetrahydropteroyltri-L-glutamate + L-Homocysteine <=> Tetrahydropteroyltri-L-glutamate + L-Methionine (R04405, EC 2.1.1.14). Catalysed by 5-methyltetrahydropteroyltriglutamate--homocysteine methyltransferase: KWG56_08035.

Methionine degradation (module M00035, complete in this genome)
1) L-Methionine => S-Adenosyl-L-methionine. Orthophosphate + Diphosphate + S-Adenosyl-L-methionine <=> ATP + L-Methionine + H2O (R00177, EC 2.5.1.6). Catalysed by S-adenosylmethionine synthetase: metK (KWG56_17525).
2) S-Adenosyl-L-methionine => S-Adenosyl-L-homocysteine. S-Adenosyl-L-methionine + DNA cytosine <=> S-Adenosyl-L-homocysteine + 5-Methylcytosine in DNA (R04858, EC 2.1.1.37). Catalysed by DNA (cytosine-5)-methyltransferase 1: KWG56_16750.
3) S-Adenosyl-L-homocysteine => L-Homocysteine. S-Adenosyl-L-homocysteine + H2O <=> Adenosine + L-Homocysteine (R00192, EC 3.13.2.1). Catalysed by adenosylhomocysteinase: ahcY (KWG56_15275).
4) L-Serine + L-Homocysteine => L-Cystathionine. L-Serine + L-Homocysteine <=> L-Cystathionine + H2O (R01290, EC 4.2.1.22). Catalysed by cystathionine beta-synthase: KWG56_06935.

Cysteine biosynthesis, serine => cysteine (module M00021, complete in this genome)
1) L-Serine <=> O-Acetyl-L-serine. L-Serine + Acetyl-CoA <=> O-Acetyl-L-serine + CoA (R00586, EC 2.3.1.30). Catalysed by serine O-acetyltransferase: cysE (KWG56_06865).
2) O-Acetyl-L-serine + Hydrogen sulfide => L-Cysteine. O-Acetyl-L-serine + Hydrogen sulfide <=> L-Cysteine + Acetate (R00897, EC 2.5.1.47). Catalysed by cysteine synthase: KWG56_01900, KWG56_07730, cysK (KWG56_10550).

Further reactions
5'-Methylthioadenosine => 5-Methylthio-D-ribose. 5'-Methylthioadenosine + H2O <=> Adenine + 5-Methylthio-D-ribose (R01401, EC 3.2.2.9). Catalysed by adenosylhomocysteine nucleosidase: KWG56_08760.
5'-Methylthioadenosine => S-Methyl-5-thio-D-ribose 1-phosphate. 5'-Methylthioadenosine + Orthophosphate <=> Adenine + S-Methyl-5-thio-D-ribose 1-phosphate (R01402, EC 2.4.2.28). Catalysed by purine-nucleoside/S-methyl-5'-thioadenosine phosphorylase / adenosine deaminase: pgeF (KWG56_01025).
S-Adenosyl-L-homocysteine => S-Ribosyl-L-homocysteine. S-Adenosyl-L-homocysteine + H2O <=> S-Ribosyl-L-homocysteine + Adenine (R00194, EC 3.2.2.9). Catalysed by adenosylhomocysteine nucleosidase: KWG56_08760.
L-Cystathionine <=> L-Cysteine. L-Cystathionine + H2O <=> L-Cysteine + Ammonia + 2-Oxobutanoate (R01001, EC 4.4.1.1). Catalysed by cystathionine gamma-lyase: KWG56_06930.
Methanethiol => L-Methionine. O-Acetyl-L-homoserine + Methanethiol <=> L-Methionine + Acetate (R00651, EC 2.5.1.49). Catalysed by O-acetylhomoserine (thiol)-lyase: KWG56_03300.
L-Homoserine => O-Acetyl-L-homoserine. Acetyl-CoA + L-Homoserine <=> CoA + O-Acetyl-L-homoserine (R01776, EC 2.3.1.31). Catalysed by homoserine O-acetyltransferase/O-succinyltransferase: KWG56_11635.
O-Acetyl-L-homoserine => L-Homocysteine. O-Acetyl-L-homoserine + Hydrogen sulfide <=> L-Homocysteine + Acetate (R01287, EC 2.5.1.49). Catalysed by O-acetylhomoserine (thiol)-lyase: KWG56_03300.
O-Acetyl-L-homoserine => L-Homocysteine. O-Acetyl-L-homoserine + Thiosulfate + Thioredoxin + H+ <=> L-Homocysteine + Sulfite + Thioredoxin disulfide + Acetate (R02026). Catalysed by cystathionine gamma-synthase: metB; O-acetylhomoserine (thiol)-lyase: KWG56_03300.
O-Acetyl-L-homoserine => L-Cystathionine. O-Acetyl-L-homoserine + L-Cysteine <=> L-Cystathionine + Acetate (R03217, EC 2.5.1.48). Catalysed by cystathionine gamma-synthase: metB.
O-Succinyl-L-homoserine => 2-Oxobutanoate. O-Succinyl-L-homoserine + H2O <=> 2-Oxobutanoate + Succinate + Ammonia (R00999, EC 2.5.1.48). Catalysed by cystathionine gamma-synthase: metB.
2-Oxobutanoate <=> (S)-2-Aminobutanoate. (S)-2-Aminobutanoate + 2-Oxoglutarate <=> 2-Oxobutanoate + L-Glutamate (R10991, EC 2.6.1.42). Catalysed by branched-chain amino acid aminotransferase: KWG56_01070, KWG56_10280.
(S)-2-Aminobutanoate => gamma-L-Glutamyl-L-2-aminobutyrate. ATP + L-Glutamate + (S)-2-Aminobutanoate <=> ADP + Orthophosphate + gamma-L-Glutamyl-L-2-aminobutyrate (R10993, EC 6.3.2.2). Catalysed by glutamate---cysteine ligase: KWG56_11365.
O-Succinyl-L-homoserine => L-Homocysteine. O-Succinyl-L-homoserine + Hydrogen sulfide <=> L-Homocysteine + Succinate (R01288, EC 2.5.1.48). Catalysed by cystathionine gamma-synthase: metB.
L-Cysteine <=> Pyruvate. L-Cysteine + H2O <=> Hydrogen sulfide + Pyruvate + Ammonia (R00782, EC 4.4.1.1, 4.4.1.13). Catalysed by cystathionine gamma-lyase: KWG56_06930; cysteine-S-conjugate beta-lyase: metC.
3-Sulfino-L-alanine => 3-Sulfinylpyruvate. 3-Sulfino-L-alanine + 2-Oxoglutarate <=> 3-Sulfinylpyruvate + L-Glutamate (R02619, EC 2.6.1.1). Catalysed by aspartate aminotransferase: KWG56_06415.
Mercaptopyruvate => Pyruvate. Mercaptopyruvate + Thioredoxin <=> Hydrogen sulfide + Pyruvate + Thioredoxin disulfide (R03105, EC 2.8.1.2). Catalysed by thiosulfate/3-mercaptopyruvate sulfurtransferase: sseA (KWG56_05030).
L-Cysteine <=> Mercaptopyruvate. L-Cysteine + 2-Oxoglutarate <=> Mercaptopyruvate + Glutamate (R00896, EC 2.6.1.1). Catalysed by aspartate aminotransferase: KWG56_06415.
L-Cysteate <=> 3-Sulfopyruvate. L-Cysteate + 2-Oxoglutarate <=> 3-Sulfopyruvate + L-Glutamate (R02433, EC 2.6.1.1). Catalysed by aspartate aminotransferase: KWG56_06415.
L-Cystine => Thiocysteine. L-Cystine + H2O <=> Pyruvate + Ammonia + Thiocysteine (R02408, EC 4.4.1.1, 4.4.1.13). Catalysed by cystathionine gamma-lyase: KWG56_06930; cysteine-S-conjugate beta-lyase: metC.
L-Serine => Dehydroalanine. L-Serine <=> Dehydroalanine + H2O (R00590, EC 4.3.1.17). Catalysed by L-serine dehydratase: KWG56_11855.
O-Phospho-L-serine <=> 3-Phosphonooxypyruvate. O-Phospho-L-serine + 2-Oxoglutarate <=> 3-Phosphonooxypyruvate + L-Glutamate (R04173, EC 2.6.1.52). Catalysed by phosphoserine aminotransferase: KWG56_10355.
3-Phosphonooxypyruvate <=> 3-Phospho-D-glycerate. 3-Phospho-D-glycerate + NAD+ <=> 3-Phosphonooxypyruvate + NADH + H+ (R01513, EC 1.1.1.95). Catalysed by D-3-phosphoglycerate dehydrogenase / 2-oxoglutarate reductase: serA (KWG56_02240).
O-Phospho-L-serine => L-Cysteine. O-Phospho-L-serine + Hydrogen sulfide <=> L-Cysteine + Orthophosphate (R07274, EC 2.5.1.47). Catalysed by cysteine synthase: KWG56_01900, KWG56_07730, cysK.
L-Methionine S-oxide => L-Methionine. L-Methionine + Thioredoxin disulfide + H2O <=> L-Methionine S-oxide + Thioredoxin (R02025, EC 1.8.4.14). Catalysed by L-methionine (R)-S-oxide reductase: KWG56_00525.
(2R)-3-Sulfolactate <=> 3-Sulfopyruvate. (2R)-3-Sulfolactate + NAD+ <=> 3-Sulfopyruvate + NADH + H+ (R07136, EC 1.1.1.37). Catalysed by malate dehydrogenase: mdh (KWG56_16075).

Modules complete in this genome
Cysteine biosynthesis, serine => cysteine (M00021)
Methionine degradation (M00035)
Cysteine biosynthesis, homocysteine + serine => cysteine (M00338)
Methionine biosynthesis, aspartate => homoserine => methionine (M00017)
